Organism: Cryobacterium ruanii. Proteins placed by automatic annotation (unreviewed entries).

Sub-pathway: succinyl-CoA from 2-oxoglutarate (dehydrogenase route)
Step 1 of 1: dihydrolipoyllysine-residue succinyltransferase (EC 2.3.1.61); oxoglutarate dehydrogenase (succinyl-transferring) (EC 1.2.4.2). Genes: E3T47_13650 (A0A4R9AKE1)
  N(6)-[(R)-dihydrolipoyl]-L-lysyl-[protein] + succinyl-CoA = N(6)-[(R)-S(8)-succinyldihydrolipoyl]-L-lysyl-[protein] + CoA [RHEA:15213]
  N(6)-[(R)-lipoyl]-L-lysyl-[protein] + 2-oxoglutarate + H(+) = N(6)-[(R)-S(8)-succinyldihydrolipoyl]-L-lysyl-[protein] + CO2 [RHEA:12188]

Sub-pathway: succinate from succinyl-CoA (ligase route)
Step 1 of 1: succinate--CoA ligase (ADP-forming) (EC 6.2.1.5); succinate--CoA ligase (GDP-forming) (EC 6.2.1.4). Genes: sucC (E3T47_06595, A0A4R9AP82), sucD (E3T47_06590, A0A4R9AQV9)
  succinate + ATP + CoA = succinyl-CoA + ADP + phosphate [RHEA:17661]
  GTP + succinate + CoA = succinyl-CoA + GDP + phosphate [RHEA:22120]

Sub-pathway: fumarate from succinate (eukaryal route)
Step 1 of 1: succinate dehydrogenase (EC 1.3.5.1). Genes: E3T47_08840 (A0A4R9AM99)
  a quinone + succinate = fumarate + a quinol [RHEA:40523]

Sub-pathway: (S)-malate from fumarate
Step 1 of 1: fumarate hydratase (EC 4.2.1.2). Genes: fumC (E3T47_02220, A0A4V3ITU4)
  (S)-malate = fumarate + H2O [RHEA:12460]

Sub-pathway: oxaloacetate from (S)-malate (quinone route)
Step 1 of 1: malate dehydrogenase (quinone) (EC 1.1.5.4). Genes: mqo (E3T47_08375, A0A4R9AN61)
  (S)-malate + a quinone = a quinol + oxaloacetate [RHEA:46012]

Sub-pathway: isocitrate from oxaloacetate
Step 1 of 2: citrate synthase (unknown stereospecificity) (EC 2.3.3.16); citrate (Si)-synthase (EC 2.3.3.1). Genes: E3T47_13515 (A0A4R9AKB2), E3T47_02440 (A0A4R9AST8)
  oxaloacetate + acetyl-CoA + H2O = citrate + CoA + H(+) [RHEA:16845]
Step 2 of 2: aconitate hydratase (EC 4.2.1.3). Genes: E3T47_05305 (A0A4V3ITM4)
  citrate = D-threo-isocitrate [RHEA:10336]

Pathway: tricarboxylic acid cycle (carbohydrate metabolism) in Cryobacterium ruanii.
